L-proline biosynthesis in Sulfidibacter corallicola

Class: Amino-acid biosynthesis. Proteins placed by automatic annotation (unreviewed entries).

Sub-pathway: L-glutamate 5-semialdehyde from L-glutamate
Step 1 of 2: glutamate 5-kinase (EC 2.7.2.11). Genes: proB (J3U87_02015, A0A8A4TNU3)
  L-glutamate + ATP = L-glutamyl 5-phosphate + ADP [RHEA:14877]
Step 2 of 2: glutamate-5-semialdehyde dehydrogenase (EC 1.2.1.41). Genes: proA (J3U87_02020, A0A8A4TQL1)
  L-glutamate 5-semialdehyde + phosphate + NADP(+) = L-glutamyl 5-phosphate + NADPH + H(+) [RHEA:19541]

Sub-pathway: L-proline from L-glutamate 5-semialdehyde
Step 1 of 1: pyrroline-5-carboxylate reductase (EC 1.5.1.2). Genes: proC (J3U87_13880, A0A8A4TVK7)
  L-proline + NADP(+) = (S)-1-pyrroline-5-carboxylate + NADPH + 2 H(+) [RHEA:14109]
  L-proline + NAD(+) = (S)-1-pyrroline-5-carboxylate + NADH + 2 H(+) [RHEA:14105]

Not placed at a step:
Other members. Genes: rocD (J3U87_10780, A0A8A4TSL5)
